Glyoxylate Metabolism in Microbacterium esteraromaticum B Mb 05 01
Subsystem of EMBL GEMs Microbacterium esteraromaticum B Mb 05 01, a genome-scale metabolic model of Microbacterium esteraromaticum B Mb 05 01. It holds 3 reactions and 2 genes.
The model file names no subsystems; reactions are grouped by the subsystem or pathway that their identifiers have in BiGG, VMH, KEGG or MetaCyc, so a group may be only a fragment of its pathway.

1. Glycerate kinase, EC 2.7.1.31
   ATP + (R)-Glycerate → 3-Phospho-D-glycerate + ADP + H+  (cytosol)
   Genes: WP_087133044.1

2. Glycolate dehydrogenase (NAD), EC 1.1.1.79
   Glyoxylate + H+ + NADH → Glycolate + NAD+  (cytosol)
   Genes: WP_087132833.1

3. Glycolate dehydrogenase (NADP), EC 1.1.1.79
   Glyoxylate + H+ + NADPH → Glycolate + NADP+  (cytosol)
   Genes: WP_087132833.1

Genes: WP_087133044.1, WP_087132833.1